Organism: Solanum tuberosum
Source: MapMan bin assignment (Mercator4 v7, UniTato)

4 (2):
Soltu.DM.09G001490, Soltu.DM.09G029150

Methyltransferase component *(Nop1/fibrillarin) (1):
Soltu.DM.03G018150

Scaffold component *(Nop56) (1):
Soltu.DM.01G040310

Scaffold component *(Nop58) (2):
Soltu.DM.05G026590 Soltu.DM.09G025560

5 (1):
Soltu.DM.01G036100

MapMan bin: Protein biosynthesis > ribosome biogenesis > rRNA maturation > rRNA methylation > C/D small nucleolar ribonucleoprotein (snoRNP) rRNA methylation complex
Identifier: 17.1.1.10.4
Parent bin: Protein biosynthesis > ribosome biogenesis > rRNA maturation > rRNA methylation
Child terms with annotated genes: 17 > 1 > 1 > 10 > 4 > 4 (2); Protein biosynthesis > ribosome biogenesis > rRNA maturation > rRNA methylation > C/D small nucleolar ribonucleoprotein (snoRNP) rRNA methylation complex > methyltransferase component *(Nop1/fibrillarin) (1); Protein biosynthesis > ribosome biogenesis > rRNA maturation > rRNA methylation > C/D small nucleolar ribonucleoprotein (snoRNP) rRNA methylation complex > scaffold component *(Nop56) (1); Protein biosynthesis > ribosome biogenesis > rRNA maturation > rRNA methylation > C/D small nucleolar ribonucleoprotein (snoRNP) rRNA methylation complex > scaffold component *(Nop58) (2); 17 > 1 > 1 > 10 > 4 > 5 (1)
